Organism: Streptomyces calidiresistens. Proteins placed by automatic annotation (unreviewed entries).

Sub-pathway: 2-amino-4-hydroxy-6-hydroxymethyl-7,8-dihydropteridine diphosphate from 7,8-dihydroneopterin triphosphate
Step 3 of 4: dihydroneopterin aldolase (EC 4.1.2.25). Genes: folB (FOE67_20815, A0A7W3T6J9)
  7,8-dihydroneopterin = 6-hydroxymethyl-7,8-dihydropterin + glycolaldehyde [RHEA:10540]
Step 4 of 4: 2-amino-4-hydroxy-6-hydroxymethyldihydropteridine diphosphokinase (EC 2.7.6.3). Genes: folK (FOE67_20820, A0A7W3T6M0)
  6-hydroxymethyl-7,8-dihydropterin + ATP = (7,8-dihydropterin-6-yl)methyl diphosphate + AMP + H(+) [RHEA:11412]

Sub-pathway: 7,8-dihydrofolate from 2-amino-4-hydroxy-6-hydroxymethyl-7,8-dihydropteridine diphosphate and 4-aminobenzoate
Step 1 of 2: dihydropteroate synthase (EC 2.5.1.15). Genes: folP (FOE67_26965, A0A7W3XZG8)
  (7,8-dihydropterin-6-yl)methyl diphosphate + 4-aminobenzoate = 7,8-dihydropteroate + diphosphate [RHEA:19949]

Not placed at a step:
Other members. Genes: folP (FOE67_13970, A0A7W3T453)

Pathway: tetrahydrofolate biosynthesis (cofactor biosynthesis) in Streptomyces calidiresistens.
